L-valine biosynthesis in Mangrovicoccus algicola

Class: Amino-acid biosynthesis. Proteins placed by automatic annotation (unreviewed entries).

Sub-pathway: L-valine from pyruvate
Step 1 of 4: acetolactate synthase (EC 2.2.1.6). Genes: ICN82_19205 (A0A8J6YYK4), ilvN (ICN82_19200, A0A8J7CME8)
  2 pyruvate + H(+) = (2S)-2-acetolactate + CO2 [RHEA:25249]
Step 2 of 4: ketol-acid reductoisomerase (NADP(+)) (EC 1.1.1.86); ketol-acid reductoisomerase [NAD(P)(+)] (EC 1.1.1.383). Genes: ilvC (ICN82_10645, A0A8J6YW06)
  (2R)-2,3-dihydroxy-3-methylbutanoate + NADP(+) = (2S)-2-acetolactate + NADPH + H(+) [RHEA:22068]
  (2R,3R)-2,3-dihydroxy-3-methylpentanoate + NADP(+) = (S)-2-ethyl-2-hydroxy-3-oxobutanoate + NADPH + H(+) [RHEA:13493]
Step 3 of 4: dihydroxy-acid dehydratase (EC 4.2.1.9). Genes: ilvD (ICN82_03860, A0A8J6YT57)
  (2R)-2,3-dihydroxy-3-methylbutanoate = 3-methyl-2-oxobutanoate + H2O [RHEA:24809]
  (2R,3R)-2,3-dihydroxy-3-methylpentanoate = (S)-3-methyl-2-oxopentanoate + H2O [RHEA:27694]
Step 4 of 4: branched-chain-amino-acid transaminase (EC 2.6.1.42). Genes: ilvE (ICN82_08785, A0A8J7CWX4)
  L-isoleucine + 2-oxoglutarate = (S)-3-methyl-2-oxopentanoate + L-glutamate [RHEA:24801]
  L-leucine + 2-oxoglutarate = 4-methyl-2-oxopentanoate + L-glutamate [RHEA:18321]
  L-valine + 2-oxoglutarate = 3-methyl-2-oxobutanoate + L-glutamate [RHEA:24813]
